Lipoprotein biosynthesis (diacylglyceryl transfer) in Desulfonema ishimotonii

Class: Protein modification. Proteins placed by automatic annotation (unreviewed entries).

Member: phosphatidylglycerol--prolipoprotein diacylglyceryl transferase (EC 2.5.1.145). Genes: lgt (DENIS_2207, A0A401FW97)
  L-cysteinyl-[prolipoprotein] + a 1,2-diacyl-sn-glycero-3-phospho-(1'-sn-glycerol) = an S-1,2-diacyl-sn-glyceryl-L-cysteinyl-[prolipoprotein] + sn-glycerol 1-phosphate + H(+) [RHEA:56712]
